Organism: Propionispora hippei DSM 15287. Proteins placed by automatic annotation (unreviewed entries).

Sub-pathway: S-adenosylmethioninamine from S-adenosyl-L-methionine
Step 1 of 1: adenosylmethionine decarboxylase (EC 4.1.1.50). Genes: speD (SAMN02745170_02716, A0A1M6JXF4), speH (SAMN02745170_03291, A0A1M6M1A5)
  S-adenosyl-L-methionine + H(+) = S-adenosyl 3-(methylsulfanyl)propylamine + CO2 [RHEA:15981]

Pathway: S-adenosylmethioninamine biosynthesis (amine and polyamine biosynthesis) in Propionispora hippei DSM 15287.
